One subsystem of EMBL GEMs Mycobacterium mucogenicum CSUR P2099, a genome-scale metabolic model of Mycobacterium mucogenicum CSUR P2099: 13 reactions and 9 genes.
The model file names no subsystems; reactions are grouped by the subsystem or pathway that their identifiers have in BiGG, VMH, KEGG or MetaCyc, so a group may be only a fragment of its pathway.

reaction | equation | compartment | EC | gene rule | PMID
Palmitoyl CoA desaturase  n C160CoA   n C161CoA | H+ + NADPH + O2 + Palmitoyl-CoA (n-C16:0CoA) → 2 H2O + Hexadecenoyl-CoA (n-C16:1CoA) + NADP+ | cytosol | 1.14.19.1 | BN2644_RS24165 [WP_020102947_1] | -
Stearoyl CoA desaturase  n C180CoA   n C181CoA | H+ + NADPH + O2 + Stearoyl-CoA (n-C18:0CoA) → 2 H2O + NADP+ + Octadecenoyl-CoA (n-C18:1CoA) | cytosol | 1.14.19.1 | BN2644_RS12220 [WP_020098820_1] or BN2644_RS09625 [WP_020099214_1] | -
FAO10 | ATP + 9 CoA + 7 FAD + 8 H2O + 8 NAD+ + Octadecenoate (n-C18:1) → 9 Acetyl-CoA + AMP + 7 FADH2 + 8 H+ + 8 NADH + Diphosphate | cytosol | - | BN2644_RS11535 [WP_020098862_1] and BN2644_RS11530 [WP_020098863_1] and BN2644_RS20320 [WP_029105154_1] and BN2644_RS08030 [WP_029105441_1] | -
FAO11 | ATP + 8 CoA + 6 FAD + 7 H2O + Hexadecenoate (n-C16:1) + 7 NAD+ → 8 Acetyl-CoA + AMP + 6 FADH2 + 7 H+ + 7 NADH + Diphosphate | cytosol | - | BN2644_RS11535 [WP_020098862_1] and BN2644_RS11530 [WP_020098863_1] and BN2644_RS20320 [WP_029105154_1] and BN2644_RS08030 [WP_029105441_1] | -
Fatty acid synthase  n C140 | Dodecanoate (n-C12:0) + 3 H+ + Malonyl-CoA + 2 NADPH → CO2 + CoA + H2O + 2 NADP+ + Tetradecanoate (n-C14:0) | cytosol | 2.3.1.85 | BN2644_RS08780 [WP_020099367_1] | -
Fatty acid oxidation (tetradecanoate) | ATP + 7 CoA + 6 FAD + 6 H2O + 6 NAD+ + Tetradecanoate (n-C14:0) → 7 Acetyl-CoA + AMP + 6 FADH2 + 6 H+ + 6 NADH + Diphosphate | cytosol | - | BN2644_RS11535 [WP_020098862_1] and BN2644_RS11530 [WP_020098863_1] and BN2644_RS20320 [WP_029105154_1] and BN2644_RS08030 [WP_029105441_1] | -
Malonyl-CoA Decarboxylase cytoplasmic | H+ + Malonyl-CoA → Acetyl-CoA + CO2 | cytosol | 4.1.1.9 | BN2644_RS25580 [WP_020102662_1] | -
PLCD | H2O + Phosphatidyl 1D myo inositol → 1,2-Diacyl-sn-glycerol (dihexadecanoyl, n-C16:0) + H+ + 1D-myo-Inositol 1-phosphate | cytosol | - | - | -
PLIPA1E160 | H2O + Phosphatidylethanolamine (dihexadecanoyl, n-C16:0) → 2-Acyl-sn-glycero-3-phosphoethanolamine (n-C16:0) + H+ + Hexadecanoate (n-C16:0) | cytosol | 3.1.1.32 | - | -
Fatty acid oxidation (n-C16:0) | ATP + 8 CoA + 7 FAD + 7 H2O + Hexadecanoate (n-C16:0) + 7 NAD+ → 8 Acetyl-CoA + AMP + 7 FADH2 + 7 H+ + 7 NADH + Diphosphate | cytosol | - | BN2644_RS11535 [WP_020098862_1] and BN2644_RS11530 [WP_020098863_1] and BN2644_RS20320 [WP_029105154_1] and BN2644_RS08030 [WP_029105441_1] | -
PLIPA1E180 | H2O + Phosphatidylethanolamine (dioctadecanoyl, n-C18:0) → 2-Acyl-sn-glycero-3-phosphoethanolamine (n-C18:0) + H+ + Octadecanoate (n-C18:0) | cytosol | 3.1.1.32 | - | -
Fatty acid oxidation (octadecanoate) | ATP + 9 CoA + 8 FAD + 8 H2O + 8 NAD+ + Octadecanoate (n-C18:0) → 9 Acetyl-CoA + AMP + 8 FADH2 + 8 H+ + 8 NADH + Diphosphate | cytosol | - | BN2644_RS11535 [WP_020098862_1] and BN2644_RS11530 [WP_020098863_1] and BN2644_RS20320 [WP_029105154_1] and BN2644_RS08030 [WP_029105441_1] | -
FAS200 | 3 H+ + Malonyl-CoA + 2 NADPH + Octadecanoate (n-C18:0) → CO2 + CoA + H2O + 2 NADP+ + Arachidic acid | cytosol | - | - | -

Subsystem: Fatty Acid Metabolism